# Phosphotransferase system (PTS) - Marivivens sp. JLT3646
KEGG pathway don02060
Organism: Marivivens sp. JLT3646 (Prokaryotes > Bacteria > Alphaproteobacteria > Marivivens)
Projected from a reference pathway through KEGG orthologs, so not all of it need apply to this organism.
Class: Environmental Information Processing > Membrane transport

## Interactions and regulation (reference wiring, genes placed by orthology)
- Key: -> activation, -| inhibition, => induced expression, =| repressed expression, --- binding, -+- dissociation, ..> indirect effect, -/- lost interaction, ... state change.
- BSK21_01000 [ptsH] -> BSK21_01005 [manXa] (phosphorylation)
- BSK21_01005 [manXa] is linked to D-Mannose 6-phosphate (relation type not given)
- D-Mannose is linked to BSK21_01005 [manXa] (relation type not given)
- Nitrogen is linked to BSK21_13875 [ptsN] (relation type not given)

## Genes
- BSK21_01000: phosphate ABC transporter permease [K02784]
- BSK21_01005: PTS fructose transporter subunit IIA [K02793; EC 2.7.1.191]
- BSK21_11725: phosphoenolpyruvate--protein phosphotransferase [K08484; EC 2.7.3.9]
- BSK21_13875: PTS lactose transporter subunit IIC [K02806; EC 2.7.1.-]
